One subsystem of Gut microbiome atlas model msp_1174, a genome-scale metabolic model of unclassified Prevotella (metagenomic species pangenome msp_1174): 3 reactions.
The model file names no subsystems; reactions are grouped by the subsystem or pathway that their identifiers have in BiGG, VMH, KEGG or MetaCyc, so a group may be only a fragment of its pathway.

1. rxn07681, EC 2.3.1.16
   CoA + 3-Oxo-OPC8-CoA => Acetyl-CoA + OPC6-CoA  (cytosol)

2. rxn07685, EC 2.3.1.16
   CoA + 3-Oxo-OPC6-CoA => Acetyl-CoA + OPC4-CoA  (cytosol)

3. rxn07689, EC 2.3.1.16
   CoA + 3-Oxo-OPC4-CoA => Acetyl-CoA + (+)-7-Isojasmonic acid CoA  (cytosol)

Subsystem: alpha-Linolenic acid metabolism